A KEGG organism pathway
Organism: Calliphora vicina (urban bluebottle blowfly) (Eukaryotes > Animals > Insects > Diptera)
Derived from the reference map by orthology, which does not show that the pathway is active here.
Only part of this genome's gene assignments is listed here.

## Reaction sequence 1 (genes listed for only part of it)
(1) D-Ribulose 1,5-bisphosphate => 2-Phosphoglycolate + 3-Phospho-D-glycerate. Reaction R03140.
(2) 2-Phosphoglycolate => Glycolate. Reaction R01334.
(3) Glycolate + Oxygen <=> Glyoxylate + Hydrogen peroxide (R00475, EC 1.1.3.15). Catalysed by (S)-2-hydroxy-acid oxidase: Hao (135961749).
(4) Hydrogen peroxide => Oxygen. 2 Hydrogen peroxide <=> Oxygen + 2 H2O (R00009, EC 1.11.1.6). Catalysed by catalase: Cat (135953103), 135957232.
(5) From the product of step 3: Glyoxylate + L-Glutamate => 2-Oxoglutarate + Glycine. Glycine + 2-Oxoglutarate <=> Glyoxylate + L-Glutamate (R00372, EC 2.6.1.44). Catalysed by alanine-glyoxylate transaminase / (R)-3-amino-2-methylpropionate-pyruvate transaminase: 135955983; alanine-glyoxylate transaminase / serine-glyoxylate transaminase / serine-pyruvate transaminase: Agxt (135956991).
* Alternative to step 5: Glyoxylate => Glycine. L-Alanine + Glyoxylate <=> Pyruvate + Glycine (R00369, EC 2.6.1.44). Catalysed by alanine-glyoxylate transaminase / (R)-3-amino-2-methylpropionate-pyruvate transaminase: 135955983; alanine-glyoxylate transaminase / serine-glyoxylate transaminase / serine-pyruvate transaminase: Agxt.
(6) Glycine => L-Serine. 5,10-Methylenetetrahydrofolate + Glycine + H2O <=> Tetrahydrofolate + L-Serine (R00945, EC 2.1.2.1). Catalysed by glycine hydroxymethyltransferase: Shmt (135959119).
(7) L-Serine + Glyoxylate <=> Hydroxypyruvate + Glycine (R00588, EC 2.6.1.45). Catalysed by alanine-glyoxylate transaminase / serine-glyoxylate transaminase / serine-pyruvate transaminase: Agxt.
(8) Hydroxypyruvate => D-Glycerate. D-Glycerate + NAD+ <=> Hydroxypyruvate + NADH + H+ (R01388, EC 1.1.1.81). Catalysed by glyoxylate/hydroxypyruvate reductase: 135949570. Alternatively: D-Glycerate + NADP+ <=> Hydroxypyruvate + NADPH + H+ (R01392, EC 1.1.1.79, 1.1.1.81). Catalysed by glyoxylate/hydroxypyruvate reductase: 135949570.
(9) D-Glycerate => 3-Phospho-D-glycerate. Reaction R01514.
(10) From the product of step 7: Glycine => Ammonia. Glycine + Tetrahydrofolate + NAD+ <=> 5,10-Methylenetetrahydrofolate + Ammonia + CO2 + NADH + H+ (R01221, EC 1.4.1.27). Catalysed by glycine cleavage system P protein (glycine dehydrogenase): 135948765; dihydrolipoyl dehydrogenase: 135955782; glycine cleavage system T protein (aminomethyltransferase): 135954589; glycine cleavage system H protein: ppl (135953596).

## Reaction sequence 2 (genes listed for only part of it)
(1) Acetyl-CoA + Oxaloacetate <=> Citrate. Citrate + CoA <=> Acetyl-CoA + H2O + Oxaloacetate (R00351, EC 2.3.3.1). Catalysed by citrate synthase: kdn (135956301), 135958060.
(2) Citrate <=> cis-Aconitate. Citrate <=> cis-Aconitate + H2O (R01325, EC 4.2.1.3). Catalysed by aconitate hydratase: 135948767, mAcon1 (135952337).
(3) cis-Aconitate <=> Isocitrate. Isocitrate <=> cis-Aconitate + H2O (R01900, EC 4.2.1.3). Catalysed by aconitate hydratase: 135948767, mAcon1.
(4) Isocitrate => Glyoxylate. Reaction R00479.
(5) Acetyl-CoA + Glyoxylate => (S)-Malate. Reaction R00472 or R00473 then R10612.
(6) (S)-Malate <=> Oxaloacetate. (S)-Malate + NAD+ <=> Oxaloacetate + NADH + H+ (R00342, EC 1.1.1.37). Catalysed by malate dehydrogenase: Mdh1 (135952662); malate dehydrogenase: Mdh2 (135954964), 135955035.

## Further reactions
* Acetyl-CoA => Acetoacetyl-CoA. 2 Acetyl-CoA <=> CoA + Acetoacetyl-CoA (R00238, EC 2.3.1.9). Catalysed by acetyl-CoA C-acetyltransferase: Acat2 (135953374), Acat1 (135956594).
* Glycolate <=> Glyoxylate. Glycolate + NADP+ <=> Glyoxylate + NADPH + H+ (R00465, EC 1.1.1.79). Catalysed by glyoxylate/hydroxypyruvate reductase: 135949570.
* L-Glutamate => L-Glutamine. ATP + L-Glutamate + Ammonia <=> ADP + Orthophosphate + L-Glutamine (R00253, EC 6.3.1.2). Catalysed by glutamine synthetase: Gs1 (135952670), Gs2 (135958881).
* Hydroxypyruvate <=> 2-Hydroxy-3-oxopropanoate (R01394, EC 5.3.1.22). Catalysed by hydroxypyruvate isomerase: Gip (135949532).
* D-Glycerate => 2-Phospho-D-glycerate. D-Glycerate + ATP <=> 2-Phospho-D-glycerate + ADP (R08572, EC 2.7.1.165). Catalysed by glycerate 2-kinase: 135952018.
* Acetate => Acetyl-CoA. ATP + Acetate + CoA <=> AMP + Diphosphate + Acetyl-CoA (R00235, EC 6.2.1.1). Catalysed by acetyl-CoA synthetase: AcCoAS (135953495).
* N-Formylderivatives => Formate. L-Formylkynurenine + H2O <=> Formate + L-Kynurenine (R01959, EC 3.5.1.9). Catalysed by arylformamidase: KFase (135950877).

This pathway is Glyoxylate and dicarboxylate metabolism - Calliphora vicina (urban bluebottle blowfly).
KEGG pathway cvj00630
Class: Metabolism > Carbohydrate metabolism

## Modules complete in this genome
* Glycine cleavage system (M00621)
